Molybdopterin biosynthesis in Pseudofrankia inefficax EuI1c

Genome GCF_000166135.1 (Actinomycetota); 11 of 12 orthologous groups present.

- ModA, ABC-type molybdate transport system, periplasmic component (COG0725): FRAEUI1C_RS34830 (WP_013428098.1, 268 aa)
- ModB, ABC-type molybdate transport system, permease component (COG4149): FRAEUI1C_RS34835 (WP_041262187.1, 289 aa)
- ModC, ABC-type molybdate transport system, ATPase component (COG4148): FRAEUI1C_RS34825 (WP_013428097.1, 138 aa)
- MoaA, GTP 3',8-cyclase MoaA (COG2896; EC 4.1.99.22): FRAEUI1C_RS05890 (WP_041258922.1, 328 aa)
- MoaC, Molybdenum cofactor biosynthesis enzyme MoaC (COG0315; EC 4.6.1.17): FRAEUI1C_RS02705 (WP_013421747.1, 194 aa)
- MoaE, Molybdopterin synthase catalytic subunit MoaE (COG0314; EC 2.8.1.12): FRAEUI1C_RS03870 (WP_013421972.1, 181 aa)
- MoaD, Molybdopterin synthase sulfur carrier subunit MoaD (COG1977; EC 2.8.1.12): FRAEUI1C_RS29065 (WP_013426954.1, 93 aa)
- MobA, Molybdopterin-guanine dinucleotide biosynthesis protein A (COG0746; EC 2.7.7.77): FRAEUI1C_RS29685 (WP_157735088.1, 288 aa)
- ThiF, Molybdopterin biosynthesis adenylyltransferase (COG0476; EC 2.7.7.80): FRAEUI1C_RS03775 (WP_013421952.1, 391 aa), FRAEUI1C_RS15865 (WP_013424320.1, 291 aa)
- MoeA, Molybdopterin Mo-transferase (COG0303; EC 2.10.1.1): FRAEUI1C_RS02700 (WP_013421746.1, 430 aa)
- MoaB, Molybdopterin adenylyltransferase MoaB/MogA (COG0521; EC 2.7.7.75): FRAEUI1C_RS02710 (WP_013421748.1, 183 aa)
Not found in this genome: MobB (COG1763)
